Nucleotides and nucleic acids in Pseudooceanicola flagellatus CGMCC 1 12644
Subsystem of EMBL GEMs Pseudooceanicola flagellatus CGMCC 1 12644, a genome-scale metabolic model of Pseudooceanicola flagellatus CGMCC 1 12644. It holds 6 reactions and 5 genes.
The model file names no subsystems; reactions are grouped by the subsystem or pathway that their identifiers have in BiGG, VMH, KEGG or MetaCyc, so a group may be only a fragment of its pathway.

1. 3  nucleotidase  3  AMP (3NUCLE1), EC 3.1.3.6
   H2O + 3'-AMP => Adenosine + Phosphate  (cytosol)
   Genes: WP_084352982.1

2. 3  nucleotidase  3  UMP (3NUCLE2), EC 3.1.3.6
   H2O + 3'-UMP => Phosphate + Uridine  (cytosol)
   Genes: WP_084352982.1

3. 3  nucleotidase  3  cMP (3NUCLE3), EC 3.1.3.6
   H2O + 3'-cmp => Cytidine + Phosphate  (cytosol)
   Genes: WP_084352982.1

4. 3  nucleotidase  guanosine 3  phosphate (3NUCLE4), EC 3.1.3.6
   H2O + 3'-GMP => Guanosine + Phosphate  (cytosol)
   Genes: WP_084352982.1

5. Phosphoribosylformylglycinamidine synthase (PRFGS_1), EC 6.3.5.3
   ATP + N2-Formyl-N1-(5-phospho-D-ribosyl)glycinamide + L-Glutamine + H2O => ADP + 2-(Formamido)-N1-(5-phospho-D-ribosyl)acetamidine + L-Glutamate + 2 H+ + Phosphate  (cytosol)
   Genes: WP_084350117.1 and WP_084350205.1 and WP_084350206.1

6. Uricase (URIC), EC 1.7.3.3
   2 H2O + O2 + Urate => Allantoin + CO2 + Hydrogen peroxide  (cytosol)
   Genes: WP_084351147.1

Genes: WP_084352982.1, WP_084350117.1, WP_084350205.1, WP_084350206.1, WP_084351147.1